Pathway: Alanine, aspartate and glutamate metabolism - Opacimonas immobilis
KEGG pathway oim00250
Organism: Opacimonas immobilis (Prokaryotes > Bacteria > other Gammaproteobacteria > Opacimonas)
Projected from a reference pathway through KEGG orthologs, so not all of it need apply to this organism.
Only part of this genome's gene assignments is listed here.
Class: Metabolism > Amino acid metabolism

[Reactions]
* L-Glutamate <=> Ammonia + 2-Oxoglutarate. L-Glutamate + NADP+ + H2O <=> 2-Oxoglutarate + Ammonia + NADPH + H+ (R00248, EC 1.4.1.13). Catalysed by glutamate synthase (NADPH) large chain: gltB (ACM613_00270).
* L-Glutamine + 2-Oxoglutarate => L-Glutamate. 2 L-Glutamate + NADP+ <=> L-Glutamine + 2-Oxoglutarate + NADPH + H+ (R00114, EC 1.4.1.13). Catalysed by glutamate synthase (NADPH) large chain: gltB.
* L-Glutamate => L-Glutamine. ATP + L-Glutamate + Ammonia <=> ADP + Orthophosphate + L-Glutamine (R00253, EC 6.3.1.2). Catalysed by glutamine synthetase: glnA (ACM613_00350).
* L-Glutamine => Ammonia + L-Glutamate. L-Glutamine + H2O <=> L-Glutamate + Ammonia (R00256, EC 6.3.5.5). Catalysed by carbamoyl-phosphate synthase large subunit: carB (ACM613_09625); carbamoyl-phosphate synthase small subunit: carA (ACM613_09630).
* L-Glutamine => Carbamoyl phosphate. 2 ATP + L-Glutamine + HCO3- + H2O <=> 2 ADP + Orthophosphate + L-Glutamate + Carbamoyl phosphate (R00575, EC 6.3.5.5). Catalysed by carbamoyl-phosphate synthase large subunit: carB; carbamoyl-phosphate synthase small subunit: carA.
* L-Glutamine => D-Glucosamine 6-phosphate. L-Glutamine + D-Fructose 6-phosphate <=> L-Glutamate + D-Glucosamine 6-phosphate (R00768, EC 2.6.1.16). Catalysed by glutamine---fructose-6-phosphate transaminase (isomerizing): glmS (ACM613_02120).
* L-Glutamine => 5-Phosphoribosylamine. 5-Phosphoribosylamine + Diphosphate + L-Glutamate <=> L-Glutamine + 5-Phospho-alpha-D-ribose 1-diphosphate + H2O (R01072, EC 2.4.2.14). Catalysed by amidophosphoribosyltransferase: purF (ACM613_11020).
* (S)-1-Pyrroline-5-carboxylate <=> L-Glutamate. (S)-1-Pyrroline-5-carboxylate + NAD+ + 2 H2O <=> L-Glutamate + NADH + H+ (R00707, EC 1.2.1.88). Catalysed by RHH-type transcriptional regulator, proline utilization regulon repressor / proline dehydrogenase / delta 1-pyrroline-5-carboxylate dehydrogenase: putA (ACM613_04725).
* (S)-1-Pyrroline-5-carboxylate <=> L-Glutamate. (S)-1-Pyrroline-5-carboxylate + NADP+ + 2 H2O <=> L-Glutamate + NADPH + H+ (R00708, EC 1.2.1.88). Catalysed by RHH-type transcriptional regulator, proline utilization regulon repressor / proline dehydrogenase / delta 1-pyrroline-5-carboxylate dehydrogenase: putA.
* Pyruvate => L-Alanine. L-Alanine + NAD+ + H2O <=> Pyruvate + Ammonia + NADH + H+ (R00396, EC 1.4.1.1). Catalysed by alanine dehydrogenase: ald (ACM613_08530).
* L-Aspartate => Oxaloacetate. L-Aspartate + H2O + Oxygen <=> Oxaloacetate + Ammonia + Hydrogen peroxide (R00357, EC 1.4.3.16). Catalysed by L-aspartate oxidase: nadB (ACM613_06460).
* L-Asparagine => L-Aspartate. L-Asparagine + H2O <=> L-Aspartate + Ammonia (R00485, EC 3.5.1.1). Catalysed by L-asparaginase: ansA (ACM613_10520); L-asparaginase / beta-aspartyl-peptidase: ACM613_08030.
* L-Aspartate <=> L-Asparagine. ATP + L-Aspartate + L-Glutamine + H2O <=> AMP + Diphosphate + L-Asparagine + L-Glutamate (R00578, EC 6.3.5.4). Catalysed by asparagine synthase (glutamine-hydrolysing): asnB (ACM613_05970), asnB (ACM613_07185).
* L-Aspartate => N6-(1,2-Dicarboxyethyl)-AMP. GTP + IMP + L-Aspartate <=> GDP + Orthophosphate + N6-(1,2-Dicarboxyethyl)-AMP (R01135, EC 6.3.4.4). Catalysed by adenylosuccinate synthase: ACM613_04690.
* N6-(1,2-Dicarboxyethyl)-AMP => Fumarate. N6-(1,2-Dicarboxyethyl)-AMP <=> Fumarate + AMP (R01083, EC 4.3.2.2). Catalysed by adenylosuccinate lyase: purB (ACM613_10690).
* L-Aspartate => N-Carbamoyl-L-aspartate. Carbamoyl phosphate + L-Aspartate <=> Orthophosphate + N-Carbamoyl-L-aspartate (R01397, EC 2.1.3.2). Catalysed by aspartate carbamoyltransferase catalytic subunit: ACM613_01635.
* N-(L-Arginino)succinate => Fumarate. N-(L-Arginino)succinate <=> Fumarate + L-Arginine (R01086, EC 4.3.2.1). Catalysed by argininosuccinate lyase: argH (ACM613_01480).
